D-alanine biosynthesis in Aliiruegeria lutimaris

Class: Amino-acid biosynthesis. Proteins placed by automatic annotation (unreviewed entries).

Sub-pathway: D-alanine from L-alanine
Step 1 of 1: alanine racemase (EC 5.1.1.1). Genes: SAMN04488026_101889 (A0A1G8U9D2)
  L-alanine = D-alanine [RHEA:20249]
